Pathway: Glycine, serine and threonine metabolism - Rasiella rasia
KEGG pathway mgel00260
Organism: Rasiella rasia (Prokaryotes > Bacteria > Bacteroidota > Rasiella)
Projected from a reference pathway through KEGG orthologs, so not all of it need apply to this organism.
Only part of this genome's gene assignments is listed here.
Class: Metabolism > Amino acid metabolism

[Glycine cleavage system (module M00621, complete in this genome)]
1) Glycine + Lipoylprotein <=> [Protein]-S8-aminomethyldihydrolipoyllysine + CO2 (R03425, EC 1.4.4.2). Catalysed by glycine cleavage system P protein (glycine dehydrogenase): gcvP (G5B37_12450).
2) [Protein]-S8-aminomethyldihydrolipoyllysine + Tetrahydrofolate <=> Dihydrolipoylprotein + 5,10-Methylenetetrahydrofolate + Ammonia (R04125, EC 2.1.2.10). Catalysed by glycine cleavage system T protein (aminomethyltransferase): gcvT (G5B37_02680).
3) Dihydrolipoylprotein => Lipoylprotein. Dihydrolipoylprotein + NAD+ <=> Lipoylprotein + NADH + H+ (R03815, EC 1.8.1.4). Catalysed by dihydrolipoyl dehydrogenase: lpdA (G5B37_02890), lpdA (G5B37_04545).
4) From the substrate of step 2: Glycine + Tetrahydrofolate => Ammonia + 5,10-Methylenetetrahydrofolate. Glycine + Tetrahydrofolate + NAD+ <=> 5,10-Methylenetetrahydrofolate + Ammonia + CO2 + NADH + H+ (R01221, EC 1.4.1.27). Catalysed by glycine cleavage system P protein (glycine dehydrogenase): gcvP; dihydrolipoyl dehydrogenase: lpdA; glycine cleavage system T protein (aminomethyltransferase): gcvT; glycine cleavage system H protein: gcvH (G5B37_11405).

[Serine biosynthesis, glycerate-3P => serine (module M00020, partly present)]
1) 3-Phospho-D-glycerate <=> 3-Phosphonooxypyruvate. 3-Phospho-D-glycerate + NAD+ <=> 3-Phosphonooxypyruvate + NADH + H+ (R01513, EC 1.1.1.95). Catalysed by D-3-phosphoglycerate dehydrogenase / 2-oxoglutarate reductase: G5B37_03085.
2) 3-Phosphonooxypyruvate <=> O-Phospho-L-serine. O-Phospho-L-serine + 2-Oxoglutarate <=> 3-Phosphonooxypyruvate + L-Glutamate (R04173, EC 2.6.1.52). Catalysed by phosphoserine aminotransferase: serC (G5B37_03080).
3) O-Phospho-L-serine => L-Serine. Reaction R00582.

[Further reactions]
* L-Serine + L-Homocysteine => L-Cystathionine. L-Serine + L-Homocysteine <=> L-Cystathionine + H2O (R01290, EC 4.2.1.22). Catalysed by cystathionine beta-synthase: G5B37_05645.
* Glycine <=> L-2-Amino-3-oxobutanoic acid. Acetyl-CoA + Glycine <=> CoA + L-2-Amino-3-oxobutanoic acid (R00371, EC 2.3.1.29). Catalysed by glycine C-acetyltransferase: G5B37_03255, kbl (G5B37_09665).
* L-Serine => L-Cysteine. L-Serine + Hydrogen sulfide <=> L-Cysteine + H2O (R00891, EC 4.2.1.22). Catalysed by cystathionine beta-synthase: G5B37_05645.
* L-Serine => L-Tryptophan. L-Serine + Indoleglycerol phosphate <=> L-Tryptophan + D-Glyceraldehyde 3-phosphate + H2O (R02722, EC 4.2.1.20). Catalysed by tryptophan synthase beta chain: trpB (G5B37_06040).

[Modules complete in this genome]
* Glycine cleavage system (M00621)
